EMBL GEMs Synechococcus elongatus PCC 6301: Murein Biosynthesis
Organism: Synechococcus elongatus PCC 6301
11 reactions and 3 genes.
The model file names no subsystems; reactions are grouped by the subsystem or pathway that their identifiers have in BiGG, VMH, KEGG or MetaCyc, so a group may be only a fragment of its pathway.

1. Murein D,D-carboxypeptidase (murein5p3p) (periplasm) (MDDCP5pp), EC 3.4.16.4
   H2O + Two linked disacharide pentapeptide and tripeptide murein units (uncrosslinked, middle of chain) => D-Alanine + Two linked disacharide tetrapeptide and tripeptide murein units (uncrosslinked, middle of chain)  (periplasm)
   Genes: WP_011244470.1

2. Murein polymerizing transglycosylase (MPTG)
   2 Undecaprenyl-diphospho-N-acetylmuramoyl-(N-acetylglucosamine)-L-ala-D-glu-meso-2,6-diaminopimeloyl-D-ala-D-ala [cytosol] => 2 H+ [cytosol] + 2 Undecaprenyl diphosphate [cytosol] + Two linked disacharide pentapeptide murein units (uncrosslinked, middle of chain) [periplasm]
   Genes: PCC6301pg_RS13285

3. Murein crosslinking transpeptidase 1A:(A2pm->D-ala) (periplasm) (MCTP1App)
   Two linked disacharide pentapeptide murein units (uncrosslinked, middle of chain) => D-Alanine + Two disacharide linked murein units, pentapeptide crosslinked tetrapeptide (A2pm->D-ala) (middle of chain)  (periplasm)
   Genes: WP_011243255.1

4. Murein D,D-carboxypeptidase (murein5px4p) (periplasm) (MDDCP1pp), EC 3.4.16.4
   H2O + Two disacharide linked murein units, pentapeptide crosslinked tetrapeptide (A2pm->D-ala) (middle of chain) => D-Alanine + Two disacharide linked murein units, tetrapeptide corsslinked tetrapeptide (A2pm->D-ala) (middle of chain)  (periplasm)
   Genes: WP_011244470.1

5. Murein crosslinking transpeptidase 1B:(A2pm->A2pm) (periplasm) (MCTP1Bpp)
   Two linked disacharide pentapeptide murein units (uncrosslinked, middle of chain) => D-Alanyl-D-alanine + Two disacharide linked murein units, pentapeptide corsslinked tripeptide (A2pm->A2pm) (middle of chain)  (periplasm)
   Genes: WP_011243255.1

6. Murein L,D-carboxypeptidase (murein5px3p) (periplasm) (MLDCP3App), EC 3.4.17.13
   H2O + Two disacharide linked murein units, pentapeptide corsslinked tripeptide (A2pm->A2pm) (middle of chain) => D-Alanyl-D-alanine + Two disacharide linked murein units, tripeptide crosslinked tripeptide (A2pm->A2pm) (middle of chain)  (periplasm)

7. Murein D,D-carboxypeptidase (murein5p5p) (periplasm) (MDDCP3pp), EC 3.4.16.4
   H2O + Two linked disacharide pentapeptide murein units (uncrosslinked, middle of chain) => D-Alanine + Two linked disacharide pentapeptide and tetrapeptide murein units (uncrosslinked, middle of chain)  (periplasm)
   Genes: WP_011244470.1

8. Murein D,D-carboxypeptidase (murein5p4p) (periplasm) (MDDCP4pp), EC 3.4.16.4
   H2O + Two linked disacharide pentapeptide and tetrapeptide murein units (uncrosslinked, middle of chain) => D-Alanine + Two linked disacharide tetrapeptide murein units (uncrosslinked, middle of chain)  (periplasm)
   Genes: WP_011244470.1

9. Murein polymerizing transglycosylase 2 (three linked units) (MPTG2)
   Undecaprenyl-diphospho-N-acetylmuramoyl-(N-acetylglucosamine)-L-ala-D-glu-meso-2,6-diaminopimeloyl-D-ala-D-ala [cytosol] + Two linked disacharide pentapeptide murein units (uncrosslinked, middle of chain) [periplasm] => H+ [cytosol] + Undecaprenyl diphosphate [cytosol] + Three linked disacharide pentapeptide murein units (uncrosslinked, middle of chain) [periplasm]

10. Murein crosslinking transpeptidase 1A:(A2pm->D-ala) (periplasm) (MCTP2App)
   Three linked disacharide pentapeptide murein units (uncrosslinked, middle of chain) => 2 D-Alanine + Three disacharide linked murein units (pentapeptide crosslinked tetrapeptide (A2pm->D-ala) tetrapeptide corsslinked tetrapeptide (A2pm->D-ala)) (middle of chain)  (periplasm)
   Genes: WP_011243255.1

11. Murein D,D-carboxypeptidase (murein5px4px4p) (periplasm) (MDDCP2pp), EC 3.4.16.4
   H2O + Three disacharide linked murein units (pentapeptide crosslinked tetrapeptide (A2pm->D-ala) tetrapeptide corsslinked tetrapeptide (A2pm->D-ala)) (middle of chain) => D-Alanine + Three disacharide linked murein units (tetrapeptide crosslinked tetrapeptide (A2pm->D-ala) & tetrapeptide corsslinked tetrapeptide (A2pm->D-ala)) (middle of chain)  (periplasm)
   Genes: WP_011244470.1

Genes: WP_011243255.1, WP_011244470.1, PCC6301pg_RS13285